phosphatidylinositol biosynthesis II (eukaryotes)

Organism: Zea mays CML247
Source: MaizeGDB_E2P2_CML247 E2P2 pathway table (computationally predicted pathway/genome database)

Identifier: PWY-7625
Synonyms: L-1-phosphatidyl-inositol biosynthesis II (eukaryotes)
Pathway class: Phosphatidylinositol Biosynthesis
Linked pathways: a CDP-diacylglycerol -> CDP-diacylglycerol biosynthesis I; myo-inositol -> myo-inositol biosynthesis
Evidence in the reference record: computational

Summary (from the reference record of this pathway):
L-1-phosphatidylinositols (PI) are glycerophospholipids that serve as a a minor component in the cytosolic side of eukaryotic cell membranes. Phosphatidylinositol lipids are known as inositides or phosphoinositides. The most common fatty acids of mammalian phosphatidylinositols are stearate in the sn-1 position and arachidonate in the sn-2 position. In eukaryotes PI is synthsized from myo-inositol and a CDP-diacylglycerol in a single step, catalyzed by the enzyme phosphatidylinositol synthase. Bacteria do not possess this enzyme. Instead, they use two enzymes - phosphatidylinositol phosphate synthase, which uses 1D-myo-inositol 3-monophosphate rather than myo-inositol as a substrate, and a phosphatase (see phosphatidylinositol biosynthesis I (bacteria)) [PMID 20798167].

Steps:
1. a CDP-diacylglycerol + myo-inositol => a 1-phosphatidyl-1D-myo-inositol + CMP + H+ (EC 2.7.8.11; 2.7.8.11-RXN)
   enzyme: CDP-diacylglycerol--inositol 3-phosphatidyltransferase, encoded by Zm00023ab282780, Zm00023ab400670

Genes (2): Zm00023ab282780, Zm00023ab400670
